Pathway: Tryptophan metabolism - Jeotgalibacillus malaysiensis
KEGG pathway jeo00380
Organism: Jeotgalibacillus malaysiensis (Prokaryotes > Bacteria > Bacilli > Jeotgalibacillus)
Genes are placed on KEGG's reference pathway by orthology. The organism may not use every step.
Class: Metabolism > Amino acid metabolism

[Reactions]
* L-Tryptophan => L-Formylkynurenine. L-Tryptophan + Oxygen <=> L-Formylkynurenine (R00678, EC 1.13.11.11). Catalysed by tryptophan 2,3-dioxygenase: JMA_14430.
* L-Formylkynurenine => L-Kynurenine. L-Formylkynurenine + H2O <=> Formate + L-Kynurenine (R01959, EC 3.5.1.9). Catalysed by arylformamidase: JMA_13120.
* 3-Hydroxy-L-kynurenine => 3-Hydroxyanthranilate. 3-Hydroxy-L-kynurenine + H2O <=> 3-Hydroxyanthranilate + L-Alanine (R02668, EC 3.7.1.3). Catalysed by kynureninase: JMA_13110.
* 3-Hydroxyanthranilate => Cinnavalininate. 2 3-Hydroxyanthranilate + 4 Oxygen <=> Cinnavalininate + 2 Superoxide + 2 Hydrogen peroxide + 2 H+ (R02670, EC 1.11.1.21, 1.11.1.6). Catalysed by catalase: JMA_34170; catalase-peroxidase: JMA_04380.
* Indole-3-acetaldehyde => Indole-3-acetate. Indole-3-acetaldehyde + NAD+ + H2O <=> Indole-3-acetate + NADH + H+ (R02678, EC 1.2.1.3). Catalysed by aldehyde dehydrogenase (NAD+): JMA_12520.
* (Indol-3-yl)acetamide => Indole-3-acetate. (Indol-3-yl)acetamide + H2O <=> Indole-3-acetate + Ammonia (R03096, EC 3.5.1.4). Catalysed by amidase: JMA_18030, JMA_28960.
* L-Formylkynurenine => Formylanthranilate. L-Formylkynurenine + H2O <=> Formylanthranilate + L-Alanine (R03936, EC 3.7.1.3). Catalysed by kynureninase: JMA_13110.
* Formylanthranilate => Anthranilate. Formylanthranilate + H2O <=> Formate + Anthranilate (R00988, EC 3.5.1.9). Catalysed by arylformamidase: JMA_13120.
* L-Kynurenine => Anthranilate. L-Kynurenine + H2O <=> Anthranilate + L-Alanine (R00987, EC 3.7.1.3). Catalysed by kynureninase: JMA_13110.
* 2-Oxoadipate => Glutaryl-CoA. 2-Oxoadipate + CoA + NAD+ <=> Glutaryl-CoA + CO2 + NADH + H+ (R01933, EC 1.2.1.-). Catalysed by dihydrolipoyl dehydrogenase: JMA_09050, JMA_15240, JMA_20790; 2-oxoglutarate dehydrogenase E2 component (dihydrolipoamide succinyltransferase): JMA_18720.
* Acetoacetyl-CoA => Acetyl-CoA. 2 Acetyl-CoA <=> CoA + Acetoacetyl-CoA (R00238, EC 2.3.1.9). Catalysed by acetyl-CoA C-acetyltransferase: JMA_30590.
* 5-Hydroxy-N-formylkynurenine => 5-Hydroxykynurenine. 5-Hydroxy-N-formylkynurenine + H2O <=> 5-Hydroxykynurenine + Formate (R04911, EC 3.5.1.9). Catalysed by arylformamidase: JMA_13120.
* 5-Hydroxyindoleacetaldehyde => 5-Hydroxyindoleacetate. 5-Hydroxyindoleacetaldehyde + NAD+ + H2O <=> 5-Hydroxyindoleacetate + H+ + NADH (R04903, EC 1.2.1.3). Catalysed by aldehyde dehydrogenase (NAD+): JMA_12520.
